Menaquinone biosynthesis in Roseimaritima ulvae UC8

Genome GCF_008065135.1 (Planctomycetota); 6 of 12 orthologous groups present.

- MenH, 2-succinyl-6-hydroxy-2,4-cyclohexadiene-1-carboxylate synthase (COG0596; EC 4.2.99.20): UC8_RS13235 (WP_068130572.1, 310 aa), UC8_RS18385 (WP_068135310.1, 292 aa), UC8_RS26215 (WP_068141943.1, 262 aa)
  5-enolpyruvoyl-6-hydroxy-2-succinyl-cyclohex-3-ene-1-carboxylate = (1R,6R)-6-hydroxy-2-succinyl-cyclohexa-2,4-diene-1-carboxylate + pyruvate
- MenE/FadK, O-succinylbenzoic acid-CoA ligase (COG0318; EC 6.2.1.26): UC8_RS00940 (WP_068134848.1, 524 aa), UC8_RS02475 (WP_238388780.1, 769 aa), UC8_RS13405 (WP_162275898.1, 3929 aa), UC8_RS19290 (WP_084427560.1, 1134 aa), UC8_RS19550 (WP_068142494.1, 593 aa), UC8_RS21530 (WP_162275879.1, 711 aa), UC8_RS27420 (WP_068129633.1, 554 aa)
  2-succinylbenzoate + ATP + CoA = 2-succinylbenzoyl-CoA + AMP + diphosphate
- FadM, 1,4-dihydroxy-2-naphthoyl-CoA hydrolase (COG0824; EC 3.1.2.28): UC8_RS07710 (WP_068133110.1, 154 aa), UC8_RS11265 (WP_068142581.1, 131 aa), UC8_RS12435 (WP_068130479.1, 141 aa), UC8_RS15380 (WP_068131983.1, 128 aa)
  1,4-dihydroxy-2-naphthoyl-CoA + H2O = 1,4-dihydroxy-2-naphthoate + CoA + H(+)
- MqnA, Chorismate dehydratase (COG1427; EC 4.2.1.151): UC8_RS19690 (WP_068141396.1, 261 aa)
  chorismate = 3-[(1-carboxyvinyl)-oxy]benzoate + H2O
- MtnN, Futalosine hydrolase (COG0775; EC 3.2.2.26): UC8_RS08695 (WP_068134273.1, 225 aa), UC8_RS14005 (WP_068132141.1, 1618 aa)
  futalosine + H2O = dehypoxanthine futalosine + hypoxanthine
- MqnD, 1,4-dihydroxy-6-naphtoate synthase (COG2107; EC 4.1.-.-): UC8_RS09370 (WP_068139534.1, 290 aa)
Not found in this genome: MenF (COG1169), MenD (COG1165), MenC (COG1441), MenB (COG0447), MenA (COG1575), Add (COG1816)
